Protein lipoylation via exogenous pathway in Metarhizium hybridum

Class: Protein modification. Proteins placed by automatic annotation (unreviewed entries).

Other members. Genes: MAN_09315 (A0A0B4F5A6)
